Other glycan degradation - Bactrocera oleae (olive fruit fly)
KEGG pathway bod00511
Organism: Bactrocera oleae (olive fruit fly) (Eukaryotes > Animals > Insects > Diptera)
Projected from a reference pathway through KEGG orthologs, so not all of it need apply to this organism.
Class: Metabolism > Glycan biosynthesis and metabolism

[Genes]
* Ect3 (106620584): beta-galactosidase [K12309; EC 3.2.1.23]
* Gal (106624723): beta-galactosidase [K12309; EC 3.2.1.23]
* Hexo2 (106615815): chitooligosaccharidolytic beta-N-acetylglucosaminidase [K12373; EC 3.2.1.52]
* Hexo1 (106616601): chitooligosaccharidolytic beta-N-acetylglucosaminidase [K12373; EC 3.2.1.52]
* 106619333: beta-hexosaminidase subunit beta [K12373; EC 3.2.1.52]
* 106624042: chitooligosaccharidolytic beta-N-acetylglucosaminidase [K12373; EC 3.2.1.52]
* 106616541: hexosaminidase [K14459; EC 3.2.1.52]
* isoform: X1 [K14459; EC 3.2.1.52]
* fdl (106621411): probable beta-hexosaminidase fdl isoform X2 [K20730; EC 3.2.1.52]
* alpha-Man-IIb (106619410): alpha-mannosidase 2 [K01191; EC 3.2.1.24]
* LManI (106625117): lysosomal alpha-mannosidase [K12311; EC 3.2.1.24]
* LManII (106625774): lysosomal alpha-mannosidase isoform X1 [K12311; EC 3.2.1.24]
* 106616223: beta-mannosidase [K01192; EC 3.2.1.25]
* beta-Man (106616231): beta-mannosidase [K01192; EC 3.2.1.25]
* 106616243: beta-mannosidase isoform X1 [K01192; EC 3.2.1.25]
* ENGase (106620896): cytosolic endo-beta-N-acetylglucosaminidase isoform X1 [K01227; EC 3.2.1.96]
* Fuca (106618514): putative alpha-L-fucosidase [K01206; EC 3.2.1.51]
* 106626812: putative N(4)-(beta-N-acetylglucosaminyl)-L-asparaginase GD10667 [K01444; EC 3.5.1.26]
* 106624832: LOW QUALITY PROTEIN: uncharacterized protein [K01201; EC 3.2.1.45]
* 106624833: lysosomal acid glucosylceramidase isoform X1 [K01201; EC 3.2.1.45]
* 106615756: non-lysosomal glucosylceramidase isoform X1 [K17108; EC 3.2.1.45]
